EMBL GEMs Pedobacter arcticus A12, a genome-scale metabolic model of Pedobacter arcticus A12: subsystems with one or two reactions
The model file names no subsystems; reactions are grouped by the subsystem or pathway that their identifiers have in BiGG, VMH, KEGG or MetaCyc, so a group may be only a fragment of its pathway.

Carbohydrate Metabolism
1. Acetolactate decarboxylase (ACLDC), EC 4.1.1.5
   (S)-2-Acetolactate + H+ → CO2 + R Acetoin  (cytosol)

Fatty Acid Degradation
1. Acyl-CoA dehydrogenase (butanoyl-CoA) (ACOAD1), EC 1.3.99.2
   Crotonoyl-CoA + H+ + Nicotinamide adenine dinucleotide - reduced → Butanoyl-CoA + Nicotinamide adenine dinucleotide  (cytosol)
   Genes: WP_017257769.1 or WP_026063442.1
2. Acyl-CoA dehydrogenase (hexanoyl-CoA) (ACOAD2), EC 1.3.1.44
   H+ + Trans-Hex-2-enoyl-CoA + Nicotinamide adenine dinucleotide - reduced → Hexanoyl-CoA (n-C6:0CoA) + Nicotinamide adenine dinucleotide  (cytosol)
   Genes: WP_026063442.1

Propanoate metabolism
1. Acetyl-CoA synthase (propionate) (ACS2), EC 6.2.1.17
   ATP + Coenzyme A + Propionate (n-C3:0) → AMP + Propanoyl-CoA + Diphosphate  (cytosol)
   Genes: WP_017257106.1

Pyruvate Met
1. Acylphosphatase (2) (ACYP_2), EC 3.6.1.7
   Acetyl phosphate + H2O → Acetate + H+ + Phosphate  (cytosol)
   Genes: WP_026063126.1

Nucleotides and nucleic acids
1. Deoxycytidine kinase (ADADir), EC 2.7.1.145, 2.7.1.213, 2.7.1.74
   ATP + Deoxycytidine → ADP + DCMP + H+  (cytosol)
   Genes: WP_017258675.1
2. Uricase (URIC), EC 1.7.3.3
   2 H2O + O2 + Urate → Allantoin + CO2 + Hydrogen peroxide  (cytosol)
   Genes: WP_017257229.1

Nucleotides
1. Adenylate kinase (d form) (ADKd)
   DAMP + DATP ⇌ 2 DADP  (cytosol)
   Genes: WP_017259755.1
2. Sulfate adenylyltransferase (SADT), EC 2.7.7.4
   ATP + H+ + Sulfate → Adenosine 5'-phosphosulfate + Diphosphate  (cytosol)
   Genes: WP_017259731.1 and WP_017259732.1

IMP Biosynthesis
1. Phosphoribosylaminoimidazole carboxylase (AIRCr), EC 4.1.1.21
   5-amino-1-(5-phospho-D-ribosyl)imidazole + CO2 ⇌ 5-amino-1-(5-phospho-D-ribosyl)imidazole-4-carboxylate + H+  (cytosol)
   Genes: WP_017258561.1 and WP_017258562.1

TCA cycle
1. Pyruvate dehydrogenase (dihydrolipoamide dehydrogenase) reversible (PDHcr), EC 1.8.1.4
   Nicotinamide adenine dinucleotide + Dihydrolipoamide → H+ + Nicotinamide adenine dinucleotide - reduced + Lipoamide  (cytosol)
   Genes: WP_017258611.1 or WP_017259683.1 or WP_017260286.1
2. Oxoglutarate dehydrogenase (lipoamide) (AKGDa), EC 1.2.4.2
   2-Oxoglutarate + H+ + Lipoamide ⇌ CO2 + S Succinyldihydrolipoamide  (cytosol)
   Genes: WP_017259872.1

Glycerolipid metabolism
1. Alcohol dehydrogenase  glycerol  NADP (ALCD19y), EC 1.1.1.72
   D-Glyceraldehyde + H+ + Nicotinamide adenine dinucleotide phosphate - reduced → Glycerol + Nicotinamide adenine dinucleotide phosphate  (cytosol)
   Genes: WP_017257628.1

Redox Metabolism
1. Aldehyde dehydrogenase  formaldehyde  NAD (ALDD1), EC 1.2.1.46
   Formaldehyde + H2O + Nicotinamide adenine dinucleotide → Formate + 2 H+ + Nicotinamide adenine dinucleotide - reduced  (cytosol)
   Genes: WP_017257747.1

Phenylalanine, tyrosine and tryptophan biosynthesis
1. Anthranilate synthase 2 (ANS2), EC 4.1.3.27
   Chorismate + Ammonium → Anthranilate + H+ + H2O + Pyruvate  (cytosol)
   Genes: WP_017260262.1 and WP_017260264.1

Starch and sucrose metabolism
1. Beta-glucosidase (BGLA), EC 3.2.1.74
   H2O + Cellobiose → 2 D-Glucose  (cytosol)
   Genes: WP_017257315.1 or WP_017258856.1

Transport, ABC system
1. Choline sulfate ABC transporter (CHOLSabc)
   ATP [cytosol] + H2O [cytosol] + Choline sulfate [periplasm] → ADP [cytosol] + H+ [cytosol] + Phosphate [cytosol] + Choline sulfate [cytosol]

Alternate Carbon and Nitrogen source, Amines and Polyamines Metabolism
1. CHOLINE-SULFATASE-RXN (CHOLSH), EC 3.1.6.6
   H2O + Choline sulfate → Choline + H+ + Sulfate  (cytosol)
   Genes: WP_017257324.1

Purine metabolism
1. Deoxyadenosine kinase (DADNK), EC 2.7.1.76
   ATP + Deoxyadenosine → ADP + DAMP + H+  (cytosol)
   Genes: WP_017258675.1

Folate biosynthesis
1. Dihydroneopterin aldolase (DHNPA_1)
   Dihydroneopterin → Glycolaldehyde + 2 Amino 4 hydroxy 6 hydroxymethyl 7 8 dihydropteridine  (cytosol)
   Genes: WP_017258310.1 or WP_017258324.1
2. PABB, EC 2.6.1.85
   Chorismate + Ammonium → 4-amino-4-deoxychorismate + H2O  (cytosol)

UTP/CTP de novo Synthesis
1. DHORD3, EC 1.3.3.1
   (S)-Dihydroorotate + Menaquinone 6 ⇌ Orotate + Menaquinol 6  (cytosol)
   Genes: WP_017259130.1

Fatty acid activation
1. Fatty acid  CoA ligase  hexadecanoate (FACOAL160), EC 6.2.1.3
   ATP + Coenzyme A + Hexadecanoate (n-C16:0) → AMP + Palmitoyl-CoA (n-C16:0CoA) + Diphosphate  (cytosol)
   Genes: WP_017258483.1

Fatty Acid Metabolism
1. Fatty acid oxidation (tetradecanoate) (FAO1)
   ATP + 7 Coenzyme A + 6 Flavin adenine dinucleotide oxidized + 6 H2O + 6 Nicotinamide adenine dinucleotide + Tetradecanoate (n-C14:0) → 7 Acetyl-CoA + AMP + 6 Flavin adenine dinucleotide reduced + 6 H+ + 6 Nicotinamide adenine dinucleotide - reduced + Diphosphate  (cytosol)
2. FAO10
   ATP + 9 Coenzyme A + 7 Flavin adenine dinucleotide oxidized + 8 H2O + 8 Nicotinamide adenine dinucleotide + Octadecenoate (n-C18:1) → 9 Acetyl-CoA + AMP + 7 Flavin adenine dinucleotide reduced + 8 H+ + 8 Nicotinamide adenine dinucleotide - reduced + Diphosphate  (cytosol)

Energy Metabolism
1. Quinon:iron(III) oxidoreductase (FERIRDe)
   2 Fe3+ [extracellular space] + Ubiquinol [cytosol] → 2 Fe2+ [extracellular space] + 2 H+ [extracellular space] + Ubiquinone [cytosol]
2. NADH dehydrogenase (NADHDH)
   3 H+ [cytosol] + Nicotinamide adenine dinucleotide - reduced [cytosol] + Ubiquinone [cytosol] → Nicotinamide adenine dinucleotide [cytosol] + 2 H+ [extracellular space] + Ubiquinol [cytosol]
   Genes: WP_017256764.1

Glycolysis
1. GADktpp, EC 1.1.99.3
   Flavin adenine dinucleotide oxidized [cytosol] + D-Gluconate [periplasm] ⇌ Flavin adenine dinucleotide reduced [cytosol] + 2-Dehydro-D-gluconate [periplasm]
   Genes: WP_017258792.1 and WP_017260338.1

Putative Transporters
1. D-galactarte transport via proton symport, reversible (GALCTt2r)
   D-Galactarate [extracellular space] + H+ [extracellular space] ⇌ D-Galactarate [cytosol] + H+ [cytosol]

Glycine, serine and threonine metabolism
1. Glycine-cleavage complex (GCCa), EC 1.4.4.2
   Glycine + H+ + Lipoylprotein → CO2 + S Aminomethyldihydrolipoylprotein  (cytosol)

One carbon pool by folate
1. Glycine cleavage complex (GCCb), EC 2.1.2.10
   5,6,7,8-Tetrahydrofolate + S Aminomethyldihydrolipoylprotein → 5,10-Methylenetetrahydrofolate + Ammonium + Dihydrolipolprotein  (cytosol)
   Genes: WP_017256903.1 or (WP_017256903.1 and WP_017257934.1)

Glucan Metabolism
1. Glucan hydrolysis by beta-1,4- and beta-1,3 glucosidase (GLS)
   3 H2O + Beta-1,3/1,4-glucan (Barley, n=4, Glc beta1->3,4 Glc) → 4 D-Glucose  (cytosol)
   Genes: WP_017257315.1 or WP_017258856.1 or WP_026063059.1
2. Glucan hydrolysis by beta-1,4- and beta-1,3 glucosidase (GLS2)
   5 H2O + Beta-1,3/1,4-glucan (Barley, n=6, Glc beta1->3,4 Glc) → 6 D-Glucose  (cytosol)
   Genes: WP_017257315.1 or WP_017258856.1 or WP_026063059.1

Glyoxylate Metabolism
1. Glycerate kinase (GLYCK), EC 2.7.1.31
   ATP + (R)-Glycerate → 3-Phospho-D-glycerate + ADP + H+  (cytosol)
2. Glycolate dehydrogenase (NAD) (GLYCLTDx), EC 1.1.1.79
   Glyoxylate + H+ + Nicotinamide adenine dinucleotide - reduced → Glycolate + Nicotinamide adenine dinucleotide  (cytosol)

Glutathione metabolism
1. Glutathione peridoxase (GTHPi), EC 1.11.1.9
   2 Reduced glutathione + Hydrogen peroxide → Oxidized glutathione + 2 H2O  (cytosol)
   Genes: WP_017259124.1
2. Glutathione hydralase (periplasmic) (GTHRDH_syn), EC 3.4.19, 3.4.19.13
   Reduced glutathione + H2O → Cys-Gly + L-Glutamate  (cytosol)

Tyrosine metabolism
1. 2-hydroxyhepta-2,4-diene-1,7-dioate isomerase (HHDDI)
   2-Hydroxyhepta-2-4-dienedioate ⇌ 2-Oxohept-3-ene-1,7-dioate  (cytosol)
   Genes: WP_017256937.1 or WP_017259992.1
2. 2-oxo-hept-3-ene-1,7-dioate hydratase (OHEDH), EC 4.2.1.-
   H2O + 2-Oxohept-3-ene-1,7-dioate → 2,4-Dihydroxyhept-2-enedioate  (cytosol)

Fatty acid synthesis
1. B-ketoacyl synthetase (n-C16:1) (KAS7)
   Acetyl-CoA + 19 H+ + 7 Malonyl-CoA + 13 Nicotinamide adenine dinucleotide phosphate - reduced → 7 CO2 + 8 Coenzyme A + 6 H2O + Hexadecenoate (n-C16:1) + 13 Nicotinamide adenine dinucleotide phosphate  (cytosol)
   Genes: WP_017258002.1 and WP_040540908.1

Fatty acid elongation
1. B-ketoacyl synthetase (palmitate, n-C16:0) (KAS8), EC 2.3.1.85
   Acetyl-CoA + 20 H+ + 7 Malonyl-CoA + 14 Nicotinamide adenine dinucleotide phosphate - reduced → 7 CO2 + 8 Coenzyme A + 6 H2O + Hexadecanoate (n-C16:0) + 14 Nicotinamide adenine dinucleotide phosphate  (cytosol)
   Genes: WP_017258002.1 and WP_040540908.1

Respiratory chain
1. LDH D1 (LDH_D1)
   D-Lactate + Menaquinone 6 → Pyruvate + Menaquinol 6  (cytosol)
   Genes: WP_017257128.1

Laminarine Metabolism
1. Laminaribiase (LMN2)
   H2O + Laminaribiose → 2 D-Glucose  (cytosol)
   Genes: WP_017257315.1 or WP_017258856.1
2. Laminarinase (extracellular) (LMNe)
   14 H2O + Laminarin (n=30 repeat units, beta -1,3 glc) → 15 Laminaribiose  (extracellular space)
   Genes: WP_026063059.1

Polyprenyl Metabolism
1. 2C-methyl-D-erythritol 2,4 cyclodiphosphate dehydratase (MECDPDH)
   2-C-methyl-D-erythritol 2,4-cyclodiphosphate + H+ → 1-hydroxy-2-methyl-2-(E)-butenyl 4-diphosphate + H2O  (cytosol)

Inositol phosphate metabolism
1. Myo Inositol 1 phosphate synthase (MI1PS), EC 5.5.1.4
   D-Glucose 6-phosphate → 1D-myo-Inositol 1-phosphate  (cytosol)

Membrane bioenergetics
1. NADH dehydrogenase  Menaquinone 7  no proton (NADH4)
   H+ + Nicotinamide adenine dinucleotide - reduced + Menaquinone 7 → Nicotinamide adenine dinucleotide + Menaquinol 7  (cytosol)
   Genes: WP_017259560.1
2. Nitrate reductase (NTR3B)
   2 H+ [cytosol] + Nitrate [cytosol] + Menaquinol 7 [cytosol] → H2O [cytosol] + Nitrite [cytosol] + 2 H+ [extracellular space] + Menaquinone 7 [cytosol]

Other
1. Ammomnium proton dissociation (NH3c)
   H+ + Ammonia ⇌ Ammonium  (cytosol)
   Genes: none (spontaneous)

Biomass and maintenance functions
1. Nucleoside-triphosphatase (ATP) (NTP1), EC 3.6.4.9
   ATP + H2O → ADP + H+ + Phosphate  (cytosol)
   Genes: WP_017257901.1 or WP_017259850.1 or WP_026063394.1 or WP_040539886.1
2. ATP maintenance requirement (ATPM), EC 3.6.1.15, 3.6.1.3, 3.6.1.5
   ATP + H2O → ADP + H+ + Phosphate  (cytosol)
   Genes: none (spontaneous)

Nitrite metabolism
1. NTRARz
   Nitrate + Reduced thioredoxin → H2O + Nitrite + Oxidized thioredoxin  (cytosol)
   Genes: WP_017257960.1

Gluconeogenesis
1. Pyruvate dehydrogenase (lipoamide) (PDHa), EC 1.2.4.1
   H+ + Pyruvate + Lipoamide → CO2 + S-Acetyldihydrolipoamide  (cytosol)
   Genes: WP_017258611.1
2. Pyruvate dehydrogenase (dihydrolipoamide) reversible (PDHbr), EC 2.3.1.12
   Coenzyme A + S-Acetyldihydrolipoamide ⇌ Acetyl-CoA + Dihydrolipoamide  (cytosol)

Respiration
1. Polyphosphate kinase (PPK2r)
   ATP + Diphosphate → ADP + Inorganic triphosphate  (cytosol)
   Genes: WP_017258178.1
2. Polyphosphate kinase (PPKr)
   ATP + Phosphate → ADP + Diphosphate  (cytosol)
   Genes: WP_017258178.1

Vitamin B6 metabolism
1. Pyridoxine oxidase (PYDXNO), EC 1.4.3.5
   O2 + Pyridoxine → Hydrogen peroxide + Pyridoxal  (cytosol)
   Genes: WP_017257869.1

Pyridoxine Metabolism
1. Pyridoxal oxidase (PYDXO), EC 1.4.3.5
   2 Hydrogen peroxide + Pyridoxamine → 2 H2O + Ammonium + 0.5 O2 + Pyridoxal  (cytosol)
   Genes: WP_017257869.1

Fructose and mannose metabolism
1. L-rhamnose transport via proton symport (RMNt)
   H+ [extracellular space] + L-Rhamnose [extracellular space] → H+ [cytosol] + L-Rhamnose [cytosol]
   Genes: WP_017259650.1

Aromatic Compound degradation
1. Succinyl:benzoate CoA transferase (SUCBZT1)
   4 H+ + Succinyl-CoA + Benzoate ⇌ Succinate + Benzoyl-CoA  (cytosol)
   Genes: WP_017257734.1
2. Succinyl:4-hydroxybenzoate CoA transferase (SUCBZT2)
   4-Hydroxybenzoate + Succinyl-CoA ⇌ Succinate + 4 hydroxybenoyl CoA  (cytosol)
   Genes: WP_017257734.1

Cofactor and Prosthetic Group Metabolism
1. Hydrogen peroxide reductase (thioredoxin) (THIORDXi), EC 1.11.1.16
   Hydrogen peroxide + Reduced thioredoxin → 2 H2O + Oxidized thioredoxin  (cytosol)
   Genes: (WP_017259374.1 and WP_017259700.1) or (WP_017259374.1 and WP_017259723.1)

Nucleotide interconversion
1. TMDSf, EC 2.1.1.45
   DUMP + Reduced FMN + 5,10-Methylenetetrahydrofolate → DTMP + FMN + 5,6,7,8-Tetrahydrofolate  (cytosol)